Lipopolysaccharide biosynthesis in Pseudogulbenkiania ferrooxidans 2002

Class: Bacterial outer membrane biogenesis. Proteins placed by automatic annotation (unreviewed entries).

Member: 3-deoxy-8-phosphooctulonate synthase (EC 2.5.1.55). Genes: kdsA (FuraDRAFT_1133, B9Z198)
  D-arabinose 5-phosphate + phosphoenolpyruvate + H2O = 3-deoxy-alpha-D-manno-2-octulosonate-8-phosphate + phosphate [RHEA:14053]
